One subsystem of EMBL GEMs Acidithrix ferrooxidans Py F3, a genome-scale metabolic model of Acidithrix ferrooxidans Py F3: 3 reactions and 5 genes.
The model file names no subsystems; reactions are grouped by the subsystem or pathway that their identifiers have in BiGG, VMH, KEGG or MetaCyc, so a group may be only a fragment of its pathway.

1. L-alanine dehydrogenase, EC 1.4.1.1
   L-Alanine + H2O + Nicotinamide adenine dinucleotide -> H+ + Nicotinamide adenine dinucleotide - reduced + Ammonium + Pyruvate  (cytosol)
   Genes: WP_052604558.1

2. Pyridoxal-5-phosphate synthase
   Glyceraldehyde 3-phosphate + L-Glutamine + Alpha-D-Ribose 5-phosphate -> L-Glutamate + H+ + 3 H2O + Phosphate + Pyridoxal 5'-phosphate  (cytosol)
   Genes: WP_052604806.1 and WP_052604807.1

3. Ornithine transacetylase, EC 2.3.1.35
   N2-Acetyl-L-ornithine + L-Glutamate <-> N-Acetyl-L-glutamate + Ornithine  (cytosol)
   Genes: WP_052606254.1 or WP_052606408.1

Subsystem: Amino Acid Metabolism